Pathway: Biosynthesis of vancomycin group antibiotics - Polynucleobacter tropicus
KEGG pathway ptrp01055
Organism: Polynucleobacter tropicus (Prokaryotes > Bacteria > Betaproteobacteria > Polynucleobacter)
Genes are placed on KEGG's reference pathway by orthology. The organism may not use every step.
Class: Metabolism > Metabolism of terpenoids and polyketides

[Reactions]
* dTDP-glucose => dTDP-4-oxo-6-deoxy-D-glucose. dTDP-glucose <=> dTDP-4-oxo-6-deoxy-D-glucose + H2O (R06513, EC 4.2.1.46). Catalysed by dTDP-glucose 4,6-dehydratase: rfbB (DCO17_01305).
* dTDP-3,4-dioxo-2,6-dideoxy-D-glucose => dTDP-3-amino-2,3,6-trideoxy-4-keto-D-glucose. dTDP-3,4-dioxo-2,6-dideoxy-D-glucose + L-Glutamate <=> dTDP-3-amino-2,3,6-trideoxy-4-keto-D-glucose + 2-Oxoglutarate (R06631, EC 2.6.1.-). Catalysed by dTDP-3-amino-2,3,6-trideoxy-4-keto-D-glucose/dTDP-3-amino-3,4,6-trideoxy-alpha-D-glucose/dTDP-2,6-dideoxy-D-kanosamine transaminase: DCO17_01695.
